Pathway: Glycolysis / Gluconeogenesis - Halorubrum lacusprofundi
KEGG pathway hla00010
Organism: Halorubrum lacusprofundi (Prokaryotes > Archaea > Methanobacteriota > Halorubrum)
The steps and any description are KEGG's general ones. This genome's genes are matched to them by orthology.
Class: Metabolism > Carbohydrate metabolism

Glycolysis is the process of converting glucose into pyruvate and generating small amounts of ATP (energy) and NADH (reducing power). It is a central pathway that produces important precursor metabolites: six-carbon compounds of glucose-6P and fructose-6P and three-carbon compounds of glycerone-P, glyceraldehyde-3P, glycerate-3P, phosphoenolpyruvate, and pyruvate. Acetyl-CoA, another important precursor metabolite, is produced by oxidative decarboxylation of pyruvate. When the enzyme genes of this pathway are examined in completely sequenced genomes, the reaction steps of three-carbon compounds from glycerone-P to pyruvate form a conserved core module, which is found in almost all organisms and which sometimes contains operon structures in bacterial genomes. Gluconeogenesis is a synthesis pathway of glucose from noncarbohydrate precursors. It is essentially a reversal of glycolysis with minor variations of alternative paths.

Gluconeogenesis, oxaloacetate => fructose-6P (module M00003, complete in this genome):
1. Oxaloacetate => Phosphoenolpyruvate. ATP + Oxaloacetate <=> ADP + Phosphoenolpyruvate + CO2 (R00341, EC 4.1.1.49). Catalysed by phosphoenolpyruvate carboxykinase (ATP): Hlac_2236.
2. Phosphoenolpyruvate <=> 2-Phospho-D-glycerate. 2-Phospho-D-glycerate <=> Phosphoenolpyruvate + H2O (R00658, EC 4.2.1.11). Catalysed by enolase 1/2/3: Hlac_1825.
3. 2-Phospho-D-glycerate <=> 3-Phospho-D-glycerate (R01518, EC 5.4.2.12). Catalysed by 2,3-bisphosphoglycerate-independent phosphoglycerate mutase: Hlac_1851.
4. 3-Phospho-D-glycerate <=> 3-Phospho-D-glyceroyl phosphate. ATP + 3-Phospho-D-glycerate <=> ADP + 3-Phospho-D-glyceroyl phosphate (R01512, EC 2.7.2.3). Catalysed by phosphoglycerate kinase: Hlac_2372.
5. 3-Phospho-D-glyceroyl phosphate <=> D-Glyceraldehyde 3-phosphate. D-Glyceraldehyde 3-phosphate + Orthophosphate + NAD+ <=> 3-Phospho-D-glyceroyl phosphate + NADH + H+ (R01061, EC 1.2.1.12, 1.2.1.59). Catalysed by glyceraldehyde 3-phosphate dehydrogenase (phosphorylating): Hlac_2371; glyceraldehyde-3-phosphate dehydrogenase (NAD(P)+) (phosphorylating): Hlac_1672. Alternatively: D-Glyceraldehyde 3-phosphate + Orthophosphate + NADP+ <=> 3-Phospho-D-glyceroyl phosphate + NADPH + H+ (R01063, EC 1.2.1.59). Catalysed by glyceraldehyde-3-phosphate dehydrogenase (NAD(P)+) (phosphorylating): Hlac_1672.
6. D-Glyceraldehyde 3-phosphate <=> Glycerone phosphate (R01015, EC 5.3.1.1). Catalysed by triosephosphate isomerase (TIM): Hlac_0683.
7. Glycerone phosphate + D-Glyceraldehyde 3-phosphate <=> D-Fructose 1,6-bisphosphate. D-Fructose 1,6-bisphosphate <=> Glycerone phosphate + D-Glyceraldehyde 3-phosphate (R01068, EC 4.1.2.13). Catalysed by fructose-bisphosphate aldolase, class I: Hlac_2459; fructose-bisphosphate aldolase / 2-amino-3,7-dideoxy-D-threo-hept-6-ulosonate synthase: Hlac_1274.
8. D-Fructose 1,6-bisphosphate => D-Fructose 6-phosphate. D-Fructose 1,6-bisphosphate + H2O <=> D-Fructose 6-phosphate + Orthophosphate (R00762, EC 3.1.3.11). Catalysed by fructose-1,6-bisphosphatase I: Hlac_2458.

Pyruvate oxidation, pyruvate => acetyl-CoA (module M00307, complete in this genome):
1. Pyruvate + Thiamin diphosphate => 2-(alpha-Hydroxyethyl)thiamine diphosphate. Pyruvate + Thiamin diphosphate <=> 2-(alpha-Hydroxyethyl)thiamine diphosphate + CO2 (R00014, EC 1.2.4.1). Catalysed by pyruvate dehydrogenase E1 component subunit alpha: Hlac_0731, Hlac_0139; pyruvate dehydrogenase E1 component subunit beta: Hlac_0140.
2. 2-(alpha-Hydroxyethyl)thiamine diphosphate + Enzyme N6-(lipoyl)lysine <=> [Dihydrolipoyllysine-residue acetyltransferase] S-acetyldihydrolipoyllysine + Thiamin diphosphate (R03270, EC 1.2.4.1). Catalysed by pyruvate dehydrogenase E1 component subunit alpha: Hlac_0731, Hlac_0139; pyruvate dehydrogenase E1 component subunit beta: Hlac_0140.
3. [Dihydrolipoyllysine-residue acetyltransferase] S-acetyldihydrolipoyllysine <=> Acetyl-CoA + Enzyme N6-(dihydrolipoyl)lysine. Acetyl-CoA + Enzyme N6-(dihydrolipoyl)lysine <=> CoA + [Dihydrolipoyllysine-residue acetyltransferase] S-acetyldihydrolipoyllysine (R02569, EC 2.3.1.12). Catalysed by pyruvate dehydrogenase E2 component (dihydrolipoyllysine-residue acetyltransferase): Hlac_0141.
* Alternative to steps 1-3: Pyruvate => Acetyl-CoA. Pyruvate + CoA + NAD+ <=> Acetyl-CoA + CO2 + NADH + H+ (R00209, EC 1.2.1.104). Catalysed by pyruvate dehydrogenase E1 component subunit alpha: Hlac_0731, Hlac_0139; pyruvate dehydrogenase E1 component subunit beta: Hlac_0140; dihydrolipoyl dehydrogenase: Hlac_0142; pyruvate dehydrogenase E2 component (dihydrolipoyllysine-residue acetyltransferase): Hlac_0141. Alternatively: 2 Reduced ferredoxin + Acetyl-CoA + CO2 + 2 H+ <=> 2 Oxidized ferredoxin + Pyruvate + CoA (R01196, EC 1.2.7.1, 1.2.7.11). Catalysed by pyruvate ferredoxin oxidoreductase alpha subunit: Hlac_0891; pyruvate ferredoxin oxidoreductase beta subunit: Hlac_0890; 2-oxoglutarate/2-oxoacid ferredoxin oxidoreductase subunit alpha: Hlac_0928; 2-oxoglutarate/2-oxoacid ferredoxin oxidoreductase subunit beta: Hlac_0927.
4. Enzyme N6-(dihydrolipoyl)lysine <=> Enzyme N6-(lipoyl)lysine. Enzyme N6-(dihydrolipoyl)lysine + NAD+ <=> Enzyme N6-(lipoyl)lysine + NADH + H+ (R07618, EC 1.8.1.4). Catalysed by dihydrolipoyl dehydrogenase: Hlac_0142.

Glycolysis (Embden-Meyerhof pathway), glucose => pyruvate (module M00001, partly present):
1. alpha-D-Glucose => alpha-D-Glucose 6-phosphate. ATP + alpha-D-Glucose <=> ADP + alpha-D-Glucose 6-phosphate (R01786, EC 2.7.1.2). Catalysed by glucokinase: Hlac_0043.
2. alpha-D-Glucose 6-phosphate <=> D-Fructose 6-phosphate (R13199, EC 5.3.1.9). Catalysed by glucose-6-phosphate isomerase: Hlac_2287.
3. D-Fructose 6-phosphate => D-Fructose 1,6-bisphosphate. Reaction R00756 or R05805. No gene is listed for this step.
4. D-Fructose 1,6-bisphosphate <=> Glycerone phosphate + D-Glyceraldehyde 3-phosphate. Reaction R01068 (Hlac_2459, Hlac_1274), as in step 7 of module M00003.
5. Glycerone phosphate <=> D-Glyceraldehyde 3-phosphate. Reaction R01015 (Hlac_0683), as in step 6 of module M00003.
6. D-Glyceraldehyde 3-phosphate <=> 3-Phospho-D-glyceroyl phosphate. Reaction R01061 (Hlac_2371, Hlac_1672), as in step 5 of module M00003. Alternatively: Reaction R01063 (Hlac_1672), as in step 5 of module M00003.
7. 3-Phospho-D-glyceroyl phosphate <=> 3-Phospho-D-glycerate. Reaction R01512 (Hlac_2372), as in step 4 of module M00003.
8. 3-Phospho-D-glycerate <=> 2-Phospho-D-glycerate. Reaction R01518 (Hlac_1851), as in step 3 of module M00003.
9. 2-Phospho-D-glycerate <=> Phosphoenolpyruvate. Reaction R00658 (Hlac_1825), as in step 2 of module M00003.
10. Phosphoenolpyruvate => Pyruvate. ATP + Pyruvate <=> ADP + Phosphoenolpyruvate (R00200, EC 2.7.1.40). Catalysed by pyruvate kinase: Hlac_0562.

Further reactions:
* beta-D-Glucose => beta-D-Glucose 6-phosphate. ATP + beta-D-Glucose <=> ADP + beta-D-Glucose 6-phosphate (R01600, EC 2.7.1.2). Catalysed by glucokinase: Hlac_0043.
* alpha-D-Glucose 6-phosphate <=> beta-D-Glucose 6-phosphate (R02739, EC 5.3.1.9). Catalysed by glucose-6-phosphate isomerase: Hlac_2287.
* alpha-D-Glucose 6-phosphate <=> beta-D-Fructose 6-phosphate (R02740, EC 5.3.1.9). Catalysed by glucose-6-phosphate isomerase: Hlac_2287.
* Pyruvate <=> Phosphoenolpyruvate. ATP + Pyruvate + H2O <=> AMP + Phosphoenolpyruvate + Orthophosphate (R00199, EC 2.7.9.2). Catalysed by pyruvate, water dikinase: Hlac_0592.
* Acetyl-CoA => Acetate. ATP + Acetate + CoA <=> ADP + Acetyl-CoA + Orthophosphate (R00229, EC 6.2.1.13). Catalysed by acetate---CoA ligase (ADP-forming): Hlac_0317.
* Acetate => Acetyl-CoA. ATP + Acetate + CoA <=> AMP + Diphosphate + Acetyl-CoA (R00235, EC 6.2.1.1). Catalysed by acetyl-CoA synthetase: Hlac_1304, Hlac_1306, Hlac_0990.
* Acetaldehyde <=> Acetate. Acetaldehyde + NAD+ + H2O <=> Acetate + NADH + H+ (R00710, EC 1.2.1.3). Catalysed by aldehyde dehydrogenase (NAD+): Hlac_3047, Hlac_1152.
* Ethanol <=> Acetaldehyde. Ethanol + NAD+ <=> Acetaldehyde + NADH + H+ (R00754, EC 1.1.1.1). Catalysed by alcohol dehydrogenase: Hlac_1808, Hlac_3048; alcohol dehydrogenase, propanol-preferring: Hlac_0730.
* D-Glucose 1-phosphate <=> alpha-D-Glucose 6-phosphate (R00959, EC 5.4.2.2). Catalysed by phosphomannomutase / phosphoglucomutase: Hlac_2256.

Compounds on the reference map, across all species:
Pyruvate; Acetyl-CoA; D-Glucose; Acetate; Oxaloacetate; Thiamin diphosphate; Phosphoenolpyruvate; Acetaldehyde; D-Fructose 6-phosphate; D-Glucose 1-phosphate; Glycerone phosphate; D-Glyceraldehyde 3-phosphate; (S)-Lactate; 3-Phospho-D-glycerate; beta-D-Glucose; 3-Phospho-D-glyceroyl phosphate; alpha-D-Glucose; D-Fructose 1,6-bisphosphate; Ethanol; 2-Phospho-D-glycerate; alpha-D-Glucose 6-phosphate; 2,3-Bisphospho-D-glycerate; beta-D-Glucose 6-phosphate; Salicin; 2-(alpha-Hydroxyethyl)thiamine diphosphate; Arbutin; Arbutin 6-phosphate; Salicin 6-phosphate; Enzyme N6-(lipoyl)lysine; Enzyme N6-(dihydrolipoyl)lysine; [Dihydrolipoyllysine-residue acetyltransferase] S-acetyldihydrolipoyllysine

Modules complete in this genome:
* Glycolysis, core module involving three-carbon compounds (M00002)
* Gluconeogenesis, oxaloacetate => fructose-6P (M00003)
* Pyruvate oxidation, pyruvate => acetyl-CoA (M00307)

Related pathways:
* Citrate cycle (TCA cycle); Pentose phosphate pathway; Starch and sucrose metabolism; Pyruvate metabolism; Propanoate metabolism; Carbon fixation by Calvin cycle
